# Biotin metabolism - Weissella confusa
KEGG pathway wcf00780
Organism: Weissella confusa (Prokaryotes > Bacteria > Bacilli > Weissella)
Genes are placed on KEGG's reference pathway by orthology. The organism may not use every step.
Class: Metabolism > Metabolism of cofactors and vitamins

## Pimeloyl-ACP biosynthesis, BioC-BioH pathway, malonyl-ACP => pimeloyl-ACP (module M00572, partly present)
(1) Malonyl-[acyl-carrier protein] => Malonyl-[acp] methyl ester. Reaction R09543. No gene is listed for this step.
(2) Malonyl-[acp] methyl ester => 3-Ketoglutaryl-[acp] methyl ester. Malonyl-[acp] methyl ester + Malonyl-[acyl-carrier protein] <=> 3-Ketoglutaryl-[acp] methyl ester + CO2 + Acyl-carrier protein (R10115, EC 2.3.1.179). Catalysed by 3-oxoacyl-[acyl-carrier-protein] synthase II: fabF (C6P13_07450).
(3) 3-Ketoglutaryl-[acp] methyl ester => 3-Hydroxyglutaryl-[acp] methyl ester. 3-Ketoglutaryl-[acp] methyl ester + NADPH + H+ <=> 3-Hydroxyglutaryl-[acp] methyl ester + NADP+ (R10116, EC 1.1.1.100). Catalysed by 3-oxoacyl-[acyl-carrier protein] reductase: C6P13_05515, C6P13_07455.
(4) 3-Hydroxyglutaryl-[acp] methyl ester => Enoylglutaryl-[acp] methyl ester. 3-Hydroxyglutaryl-[acp] methyl ester <=> Enoylglutaryl-[acp] methyl ester + H2O (R10117, EC 4.2.1.59). Catalysed by 3-hydroxyacyl-[acyl-carrier-protein] dehydratase: fabZ (C6P13_07440), fabZ (C6P13_07485).
(5) Enoylglutaryl-[acp] methyl ester => Glutaryl-[acp] methyl ester. Reaction R10118. No gene is listed for this step.
(6) Glutaryl-[acp] methyl ester => 3-Ketopimeloyl-[acp] methyl ester. Glutaryl-[acp] methyl ester + Malonyl-[acyl-carrier protein] <=> 3-Ketopimeloyl-[acp] methyl ester + CO2 + Acyl-carrier protein (R10119, EC 2.3.1.179). Catalysed by 3-oxoacyl-[acyl-carrier-protein] synthase II: fabF.
(7) 3-Ketopimeloyl-[acp] methyl ester => 3-Hydroxypimeloyl-[acp] methyl ester. 3-Ketopimeloyl-[acp] methyl ester + NADPH + H+ <=> 3-Hydroxypimeloyl-[acp] methyl ester + NADP+ (R10120, EC 1.1.1.100). Catalysed by 3-oxoacyl-[acyl-carrier protein] reductase: C6P13_05515, C6P13_07455.
(8) 3-Hydroxypimeloyl-[acp] methyl ester => Enoylpimeloyl-[acp] methyl ester. 3-Hydroxypimeloyl-[acp] methyl ester <=> Enoylpimeloyl-[acp] methyl ester + H2O (R10121, EC 4.2.1.59). Catalysed by 3-hydroxyacyl-[acyl-carrier-protein] dehydratase: fabZ.
(9) Enoylpimeloyl-[acp] methyl ester => Pimeloyl-[acyl-carrier protein] methyl ester. Reaction R10122. No gene is listed for this step.
(10) Pimeloyl-[acyl-carrier protein] methyl ester => Pimeloyl-[acyl-carrier protein]. Reaction R09725. No gene is listed for this step.

## Further reactions
Biotin => Biotinyl-5'-AMP. ATP + Biotin <=> Diphosphate + Biotinyl-5'-AMP (R01074, EC 6.3.4.15). Catalysed by BirA family transcriptional regulator, biotin operon repressor / biotin---[acetyl-CoA-carboxylase] ligase: C6P13_09245.
Biotinyl-5'-AMP => Holo-[carboxylase]. Biotinyl-5'-AMP + Apo-[carboxylase] <=> AMP + Holo-[carboxylase] (R05145, EC 6.3.4.15). Catalysed by BirA family transcriptional regulator, biotin operon repressor / biotin---[acetyl-CoA-carboxylase] ligase: C6P13_09245.
